Folate biosynthesis in Pimelobacter simplex VKM Ac-2033D

Genome GCF_000785495.1 (Actinomycetota); 8 of 9 orthologous groups present.

- FolE, GTP cyclohydrolase I (COG0302; EC 3.5.4.16): KR76_RS03290 (WP_240532649.1, 200 aa)
  GTP + H2O = 7,8-dihydroneopterin 3'-triphosphate + formate + H(+)
- NIF3, GTP cyclohydrolase II (COG0327; EC 3.5.4.16): KR76_RS17035 (WP_038679911.1, 373 aa)
  GTP + H2O = 7,8-dihydroneopterin 3'-triphosphate + formate + H(+)
- PhoA, Alkaline phosphatase (COG1785; EC 3.1.3.1): KR76_RS20885 (WP_083427845.1, 584 aa)
  a phosphate monoester + H2O = an alcohol + phosphate
- FolB, Dihydroneopterin aldolase (COG1539; EC 4.1.2.25): KR76_RS03390 (WP_052138195.1, 135 aa)
  7,8-dihydroneopterin = 6-hydroxymethyl-7,8-dihydropterin + glycolaldehyde
- FolK, 7,8-dihydro-6-hydroxymethylpterin-pyrophosphokinase (COG0801; EC 2.7.6.3): KR76_RS03395 (WP_038676627.1, 189 aa)
  6-hydroxymethyl-7,8-dihydropterin + ATP = (7,8-dihydropterin-6-yl)methyl diphosphate + AMP + H(+)
- FolP, Dihydropteroate synthase (COG0294; EC 2.5.1.15): KR76_RS03385 (WP_038676625.1, 291 aa), KR76_RS22480 (WP_200887015.1, 285 aa)
  (7,8-dihydropterin-6-yl)methyl diphosphate + 4-aminobenzoate = 7,8-dihydropteroate + diphosphate
- FolC, Folylpolyglutamate synthase/Dihydrofolate synthase (COG0285; EC 6.3.2.12;EC 6.3.2.17): KR76_RS08640 (WP_038677778.1, 450 aa)
  7,8-dihydropteroate + L-glutamate + ATP = 7,8-dihydrofolate + ADP + phosphate + H(+); (6S)-5,6,7,8-tetrahydrofolyl-(gamma-L-Glu)(n) + L-glutamate + ATP = (6S)-5,6,7,8-tetrahydrofolyl-(gamma-L-Glu)(n+1) + ADP + phosphate + H(+)
- FolA, Dihydrofolate reductase (COG0262; EC 1.5.1.3): KR76_RS05690 (WP_038677169.1, 189 aa), KR76_RS11950 (WP_038678527.1, 191 aa), KR76_RS15650 (WP_038679572.1, 173 aa), KR76_RS15795 (WP_038679617.1, 190 aa), KR76_RS16530 (WP_038679789.1, 195 aa), KR76_RS20990 (WP_038681047.1, 214 aa), KR76_RS26875 (WP_038682735.1, 201 aa)
  (6S)-5,6,7,8-tetrahydrofolate + NADP(+) = 7,8-dihydrofolate + NADPH + H(+)
Not found in this genome: FolE2 (COG1469)
